Organism: Sus scrofa

Ligands in cell-cell communication lists:
- C1QA (Complement C1q subcomponent subunit A): listed by ConnectomeDB2025; inferred from the human pair; PMID 32894219
- C1QB: listed by ConnectomeDB2025; inferred from the human pair; PMID 32894219
- C1QC: listed by ConnectomeDB2025; inferred from the human pair; PMID 32894219
- DCN (Decorin): listed by ConnectomeDB2025; inferred from the human pair; PMID 19433454
- HGF: listed by ConnectomeDB2025; inferred from the human pair; PMID 15167892, 1655405, 1846706, 18495663, 19433454, 22689693

Receptor: MET
Protein name: Hepatocyte growth factor receptor